Carbon fixation in photosynthetic organisms in Azospirillum sp. (strain B510)
Subsystem of Path2Models BMID000000141820, a genome-scale metabolic model of Azospirillum sp. (strain B510). It holds 20 reactions and 47 genes.
The model assigns no subsystems; reactions are grouped by the KEGG pathway of their KEGG reaction, so a group may be only a fragment of its pathway. Arrows are two-way because the pipeline did not curate directions.

- D-fructofuranose 1,6-bisphosphate(4-) <=> D-glyceraldehyde 3-phosphate + glycerone phosphate in the intracellular. D-fructose-1,6-bisphosphate D-glyceraldehyde-3-phosphate-lyase (glycerone-phosphate-forming) (EC 4.1.2.13), encoded by AZL_009650 or MetaCyc_GBYD_982_MONOMER. KEGG R01068, R01070.
- H(+) + NADH(2-) + 3-phosphonato-D-glyceroyl phosphate(4-) <=> D-glyceraldehyde 3-phosphate + NAD(+) + phosphate in the intracellular. D-glyceraldehyde-3-phosphate:NAD+ oxidoreductase (phosphorylating) (EC 1.2.1.12, 1.2.1.13, 1.2.1.59), encoded by AZL_009710 or AZL_b03040 or MetaCyc_GBYD_4412_MONOMER or MetaCyc_GBYD_988_MONOMER. KEGG R01061.
- glycerone phosphate <=> D-glyceraldehyde 3-phosphate in the intracellular. D-glyceraldehyde-3-phosphate aldose-ketose-isomerase (EC 5.3.1.1), encoded by AZL_013680 or MetaCyc_GBYD_1389_MONOMER. KEGG R01015.
- sedoheptulose 7-phosphate(2-) + D-glyceraldehyde 3-phosphate <=> D-xylulose 5-phosphate(2-) + D-ribose 5-phosphate in the intracellular. Sedoheptulose-7-phosphate:D-glyceraldehyde-3-phosphate glycolaldehyde transferase (EC 2.2.1.1), encoded by AZL_009720 or AZL_a04640 or AZL_a04650 or AZL_f00450 or AZL_f00460 or MetaCyc_GBYD_6280_MONOMER or MetaCyc_GBYD_3425_MONOMER or MetaCyc_GBYD_3426_MONOMER or MetaCyc_GBYD_989_MONOMER. KEGG R01641.
- D-ribulose 5-phosphate(2-) <=> D-ribose 5-phosphate in the intracellular. D-ribose-5-phosphate aldose-ketose-isomerase (EC 5.3.1.20, 5.3.1.6), encoded by AZL_010080 or MetaCyc_GBYD_1025_MONOMER. KEGG R01056.
- D-xylulose 5-phosphate(2-) <=> D-ribulose 5-phosphate(2-) in the intracellular. D-Ribulose-5-phosphate 3-epimerase (EC 5.1.3.1), encoded by AZL_015270 or MetaCyc_GBYD_1553_MONOMER. KEGG R01529.
- D-xylulose 5-phosphate(2-) + D-erythrose 4-phosphate(2-) <=> D-glyceraldehyde 3-phosphate + beta-D-fructofuranose 6-phosphate(2-) in the intracellular. D-Fructose 6-phosphate:D-glyceraldehyde-3-phosphate glycolaldehyde transferase (EC 2.2.1.1), encoded by AZL_009720 or AZL_a04640 or AZL_a04650 or AZL_f00450 or AZL_f00460 or MetaCyc_GBYD_6280_MONOMER or MetaCyc_GBYD_3425_MONOMER or MetaCyc_GBYD_3426_MONOMER or MetaCyc_GBYD_989_MONOMER. KEGG R01067, R01830.
- H(+) + 3-phosphonato-D-glyceroyl phosphate(4-) + NADPH <=> NADP(+) + D-glyceraldehyde 3-phosphate + phosphate in the intracellular. D-glyceraldehyde-3-phosphate:NADP+ oxidoreductase (phosphorylating) (EC 1.2.1.13, 1.2.1.59), encoded by AZL_009710 or AZL_b03040. KEGG R01063.
- CO(2) + pyruvate + NADPH <=> NADP(+) + (S)-malate in the intracellular. (S)-Malate:NADP+ oxidoreductase(oxaloacetate-decarboxylating) (EC 1.1.1.38, 1.1.1.39, 1.1.1.40, 4.1.1.3), encoded by AZL_000200 or AZL_a05660 or AZL_a08520 or MetaCyc_GBYD_3527_MONOMER or MetaCyc_GBYD_3822_MONOMER or MetaCyc_GBYD_20_MONOMER. KEGG R00216.
- H(+) + NADH(2-) + oxaloacetate <=> NAD(+) + (S)-malate in the intracellular. (S)-malate:NAD+ oxidoreductase (EC 1.1.1.299, 1.1.1.37, 1.1.1.38), encoded by AZL_025750 or MetaCyc_GBYD_3027_MONOMER or MetaCyc_GBYD_3579_MONOMER or MetaCyc_GBYD_2621_MONOMER. KEGG R00342.
- NAD(+) + (S)-malate <=> NADH(2-) + CO(2) + pyruvate in the intracellular. (S)-malate:NAD+ oxidoreductase (decarboxylating) (EC 1.1.1.38, 1.1.1.39, 1.1.1.40, 4.1.1.3), encoded by AZL_000200 or AZL_a05660 or AZL_a08520 or MetaCyc_GBYD_3822_MONOMER. KEGG R00214.
- H(+) + oxaloacetate + phosphate <=> CO(2) + H2O + phosphoenolpyruvate in the intracellular. phosphate:oxaloacetate carboxy-lyase (adding phosphate;phosphoenolpyruvate-forming) (EC 4.1.1.31), encoded by AZL_e02270 or AZL_000620. KEGG R00345.
- CO(2) + ADP + phosphoenolpyruvate <=> ATP + oxaloacetate in the intracellular. ATP:oxaloacetate carboxy-lyase (transphosphorylating;phosphoenolpyruvate-forming) (EC 4.1.1.49), encoded by AZL_000620 or AZL_e02270. KEGG R00341.
- oxaloacetate + L-glutamate <=> 2-oxoglutarate + L-aspartate(1-) in the intracellular. L-Aspartate:2-oxoglutarate aminotransferase (EC 2.6.1.1), encoded by AZL_001910 or MetaCyc_GBYD_2408_MONOMER or MetaCyc_GBYD_4957_MONOMER or MetaCyc_GBYD_193_MONOMER. KEGG R00355.
- pyruvate + L-glutamate <=> 2-oxoglutarate + L-alanine zwitterion in the intracellular. L-Alanine:2-oxoglutarate aminotransferase (EC 2.6.1.2), encoded by AZL_d04070 or AZL_001910. KEGG R00258.
- H(+) + oxaloacetate + NADPH <=> NADP(+) + (S)-malate in the intracellular. (S)-malate:NADP+ oxidoreductase (EC 1.1.1.299, 1.1.1.82), encoded by AZL_025750. KEGG R00343.
- pyruvate + ATP + phosphate <=> H(+) + diphosphate(3-) + AMP + phosphoenolpyruvate in the intracellular. ATP:pyruvate,phosphate phosphotransferase (EC 2.7.9.1), encoded by AZL_002970 or MetaCyc_GBYD_3285_MONOMER or MetaCyc_GBYD_302_MONOMER. KEGG R00206.
- H2O + D-fructofuranose 1,6-bisphosphate(4-) <=> beta-D-fructofuranose 6-phosphate(2-) + phosphate in the intracellular. D-Fructose-1,6-bisphosphate 1-phosphohydrolase (EC 3.1.3.11), encoded by AZL_010940 or AZL_017430 or MetaCyc_GBYD_1113_MONOMER. KEGG R00762, R04780.
- D-erythrose 4-phosphate(2-) + glycerone phosphate <=> sedoheptulose 1,7-bisphosphate(4-) in the intracellular. Sedoheptulose 1,7-bisphosphate D-glyceraldehyde-3-phosphate-lyase (EC 4.1.2.-, 4.1.2.13), encoded by AZL_009650. KEGG R01829.
- 3-phosphonato-D-glyceroyl phosphate(4-) + ADP <=> 3-phospho-D-glycerate + ATP in the intracellular. ATP:3-phospho-D-glycerate 1-phosphotransferase (EC 2.7.2.3), encoded by AZL_025100 or MetaCyc_GBYD_4413_MONOMER or MetaCyc_GBYD_2552_MONOMER. KEGG R01512.